Organism: Selaginella moellendorffii
Source: MapMan bin assignment (PLAZA 5.0)

Genes assigned to this bin (2):
- SMO367G0952
- SMO343G0056

MapMan bin: Phytohormone action > gibberellin > biosynthesis > ent-kaurene synthase
Identifier: 11.6.1.2
Parent bin: Phytohormone action > gibberellin > biosynthesis
